A KEGG organism pathway
Organism: Aedes albopictus (Asian tiger mosquito) (Eukaryotes > Animals > Insects > Diptera)
Derived from the reference map by orthology, which does not show that the pathway is active here.

## Reactions
* OPC8-CoA => trans-2-Enoyl-OPC8-CoA. OPC8-CoA + FAD <=> trans-2-Enoyl-OPC8-CoA + FADH2 (R07888, EC 1.3.3.6). Catalysed by acyl-CoA oxidase: 109407753, 109414117, 109418937, 109420686, Acox3 (109427905), ACOX1 (109431293), 109431993.
* OPC6-CoA => trans-2-Enoyl-OPC6-CoA. OPC6-CoA + FAD <=> trans-2-Enoyl-OPC6-CoA + FADH2 (R07892, EC 1.3.3.6). Catalysed by acyl-CoA oxidase: 109407753, 109414117, 109418937, 109420686, Acox3, ACOX1, 109431993.
* OPC4-CoA => trans-2-Enoyl-OPC4-CoA. OPC4-CoA + FAD <=> trans-2-Enoyl-OPC4-CoA + FADH2 (R07896, EC 1.3.3.6). Catalysed by acyl-CoA oxidase: 109407753, 109414117, 109418937, 109420686, Acox3, ACOX1, 109431993.
* Phosphatidylcholine => (9Z,12Z,15Z)-Octadecatrienoic acid. Phosphatidylcholine + H2O <=> 1-Acyl-sn-glycero-3-phosphocholine + (9Z,12Z,15Z)-Octadecatrienoic acid (R07859, EC 3.1.1.4). Catalysed by secretory phospholipase A2: 109397779, 109401218, 109401550, 109402893, 109419481, 109427515, 109429098, 109623381, GXIVsPLA2 (115253686), 115257750, 115257751, 115264855, 115269384; calcium-independent phospholipase A2: 109407924, iPLA2-VIA (109413865).

Name of this pathway: alpha-Linolenic acid metabolism - Aedes albopictus (Asian tiger mosquito)
KEGG pathway aalb00592
Class: Metabolism > Lipid metabolism
